Heme O biosynthesis in Verticiella sediminum

Class: Porphyrin-containing compound metabolism. Proteins placed by automatic annotation (unreviewed entries).

Sub-pathway: heme O from protoheme
Step 1 of 1: heme o synthase (EC 2.5.1.141). Genes: ctaB (FOZ76_13745, A0A556AKD8)
  heme b + (2E,6E)-farnesyl diphosphate + H2O = Fe(II)-heme o + diphosphate [RHEA:28070]
